Lipid metabolism > fatty acid metabolism > endoplasmic reticulum-localized fatty acid elongase (FAE) system > fatty acid elongation complex > enoyl-CoA reductase (ECR)
Manihot esculenta, MapMan bin assignment (MapMan store resource 540)

Identifier: 5.1.6.1.5
Parent bin: Lipid metabolism > fatty acid metabolism > endoplasmic reticulum-localized fatty acid elongase (FAE) system > fatty acid elongation complex

Genes assigned to this bin (2):
- LOC110619378 (very-long-chain enoyl-CoA reductase)
- LOC110624009 (very-long-chain enoyl-CoA reductase)
